XMP biosynthesis via de novo pathway in Pseudoalteromonas translucida TAC125

Class: Purine metabolism. Proteins placed by automatic annotation (unreviewed entries).

Sub-pathway: XMP from IMP
Step 1 of 1: IMP dehydrogenase (EC 1.1.1.205). Genes: guaB (PSHAa0648, Q3IHJ3)
  IMP + NAD(+) + H2O = XMP + NADH + H(+) [RHEA:11708]
